Organism: Paraburkholderia lycopersici. Proteins placed by automatic annotation (unreviewed entries).

Sub-pathway: chorismate from D-erythrose 4-phosphate and phosphoenolpyruvate
Step 1 of 7: 3-deoxy-7-phosphoheptulonate synthase (EC 2.5.1.54). Genes: SAMN05421548_101112 (A0A1G6GNE2), SAMN05421548_14819 (A0A1G7CVD2)
  D-erythrose 4-phosphate + phosphoenolpyruvate + H2O = 7-phospho-2-dehydro-3-deoxy-D-arabino-heptonate + phosphate [RHEA:14717]
Step 2 of 7: 3-dehydroquinate synthase (EC 4.2.3.4). Genes: aroB (SAMN05421548_12756, A0A1G6Y8Y5)
  7-phospho-2-dehydro-3-deoxy-D-arabino-heptonate = 3-dehydroquinate + phosphate [RHEA:21968]
Step 3 of 7: 3-dehydroquinate dehydratase (EC 4.2.1.10). Genes: aroQ (SAMN05421548_12910, A0A1G6Z0K7)
  3-dehydroquinate = 3-dehydroshikimate + H2O [RHEA:21096]
Step 4 of 7: shikimate dehydrogenase (NADP(+)) (EC 1.1.1.25). Genes: aroE (SAMN05421548_1294, A0A1G6YXS6)
  shikimate + NADP(+) = 3-dehydroshikimate + NADPH + H(+) [RHEA:17737]
Step 5 of 7: shikimate kinase (EC 2.7.1.71). Genes: aroK (SAMN05421548_12081, A0A1G6V7Y1), aroK (SAMN05421548_12757, A0A1G6YBE8)
  shikimate + ATP = 3-phosphoshikimate + ADP + H(+) [RHEA:13121]
Step 6 of 7: 3-phosphoshikimate 1-carboxyvinyltransferase (EC 2.5.1.19). Genes: aroA (SAMN05421548_13020, A0A1G6ZBQ6)
  3-phosphoshikimate + phosphoenolpyruvate = 5-O-(1-carboxyvinyl)-3-phosphoshikimate + phosphate [RHEA:21256]
Step 7 of 7: chorismate synthase (EC 4.2.3.5). Genes: aroC (SAMN05421548_13373, A0A1G7ADY7)
  5-O-(1-carboxyvinyl)-3-phosphoshikimate = chorismate + phosphate [RHEA:21020]

Pathway: chorismate biosynthesis (metabolic intermediate biosynthesis) in Paraburkholderia lycopersici.
